KBase model GCF_001010805.1: Reactions with no subsystem (part 1 of 2)
Organism: Spongiibacter sp. IMCC21906
196 reactions and 216 genes.

1. FACOAL160(ISO) (rxn05250_c0), EC 6.2.1.3
   ATP + CoA + fa6 → PPi + AMP + fa6coa  (cytosol)
   Genes: IMCC21906_RS12815 and IMCC21906_RS04860 and IMCC21906_RS03320 and IMCC21906_RS06795 and IMCC21906_RS15695 and IMCC21906_RS04930 and IMCC21906_RS04365 and IMCC21906_RS13980 and IMCC21906_RS09530 and IMCC21906_RS04810 and IMCC21906_RS07160 and IMCC21906_RS08285 and IMCC21906_RS13255

2. isohexadecanoyl-1-acylglycerol-3-phosphate O-acyltransferase (rxn10219_c0), EC 2.3.1.51
   fa6coa + 1-isohexadecanoyl-sn-glycerol 3-phosphate → CoA + H+ + 1,2-diisohexadecanoyl-sn-glycerol 3-phosphate  (cytosol)
   Genes: IMCC21906_RS15010 and IMCC21906_RS06855 and IMCC21906_RS02110 and IMCC21906_RS04890

3. isohexadecanoyl-phosphatidate cytidylyltransferase (rxn10225_c0), EC 2.7.7.41
   CTP + 1,2-diisohexadecanoyl-sn-glycerol 3-phosphate ⇌ PPi + H+ + CDP-1,2-diisohexadecanoylglycerol  (cytosol)
   Genes: IMCC21906_RS12980

4. isohexadecanoyl-CDPdiacylglycerol-serine O-phosphatidyltransferase (rxn10231_c0), EC 2.7.8.8
   L-Serine + CDP-1,2-diisohexadecanoylglycerol → CMP + 2 H+ + Diisohexadecanoylphosphatidylserine  (cytosol)
   Genes: IMCC21906_RS12560

5. isohexadecanoyl-phosphatidylserine decarboxylase (rxn10237_c0), EC 4.1.1.65
   2 H+ + Diisohexadecanoylphosphatidylserine ⇌ CO2 + Diisohexadecanoylphosphatidylethanolamine  (cytosol)
   Genes: IMCC21906_RS15205

6. isohexadecanoyl-CDPdiacylglycerol:sn-glycerol-3-phosphate 3-phosphatidyltransferase (rxn10264_c0), EC 2.7.8.5
   Glycerol-3-phosphate + CDP-1,2-diisohexadecanoylglycerol ⇌ CMP + Diisohexadecanoylphosphatidylglycerophosphate  (cytosol)
   Genes: IMCC21906_RS10020

7. isohexadecanoyl-Phosphatidylglycerophosphate phosphohydrolase (rxn10270_c0), EC 3.1.3.27
   H2O + Diisohexadecanoylphosphatidylglycerophosphate → Phosphate + H+ + Diisohexadecanoylphosphatidylglycerol  (cytosol)
   Genes: IMCC21906_RS03480

8. isohexadecanoyl-cardiolipin synthase (rxn10342_c0)
   2 Diisohexadecanoylphosphatidylglycerol ⇌ Glycerol + Isohexadecanoylcardiolipin (B. subtilis)  (cytosol)
   Genes: IMCC21906_RS13725

9. stearoyl-cardiolipin synthase (rxn10336_c0)
   2 Phosphatidylglycerol dioctadecanoyl ⇌ Glycerol + Stearoylcardiolipin (B. subtilis)  (cytosol)
   Genes: IMCC21906_RS13725

10. isoheptadecanoyl-cardiolipin synthase (rxn10337_c0)
   2 Diisoheptadecanoylphosphatidylglycerol ⇌ Glycerol + Isoheptadecanoylcardiolipin (B. subtilis)  (cytosol)
   Genes: IMCC21906_RS13725

11. anteisoheptadecanoyl-cardiolipin synthase (rxn10338_c0)
   2 Dianteisoheptadecanoylphosphatidylglycerol ⇌ Glycerol + Anteisoheptadecanoylcardiolipin (B. subtilis)  (cytosol)
   Genes: IMCC21906_RS13725

12. myristoyl-cardiolipin synthase (rxn10335_c0)
   2 Phosphatidylglycerol ditetradecanoyl ⇌ Glycerol + Myristoylcardiolipin (B. subtilis)  (cytosol)
   Genes: IMCC21906_RS13725

13. isopentadecanoyl-cardiolipin synthase (rxn10340_c0)
   2 Diisopentadecanoylphosphatidylglycerol ⇌ Glycerol + Isopentadecanoylcardiolipin (B. subtilis)  (cytosol)
   Genes: IMCC21906_RS13725

14. palmitoyl-cardiolipin synthase (rxn10334_c0)
   2 Phosphatidylglycerol dihexadecanoyl ⇌ Glycerol + Palmitoylcardiolipin (B. subtilis)  (cytosol)
   Genes: IMCC21906_RS13725

15. isotetradecanoyl-cardiolipin synthase (rxn10339_c0)
   2 Diisotetradecanoylphosphatidylglycerol ⇌ Glycerol + Isotetradecanoylcardiolipin (B. subtilis)  (cytosol)
   Genes: IMCC21906_RS13725

16. anteisopentadecanoyl-cardiolipin synthase (rxn10341_c0)
   2 Dianteisopentadecanoylphosphatidylglycerol ⇌ Glycerol + Anteisopentadecanoylcardiolipin (B. subtilis)  (cytosol)
   Genes: IMCC21906_RS13725

17. GramNegativeBiomass auto biomass (bio1_biomass)
   35.5403 H2O + 40.1102 ATP + 0.00309647 NAD + 0.00309647 NADP + 0.00309647 CoA + 0.00309647 FAD + 0.00309647 Pyridoxal phosphate + 0.00309647 S-Adenosyl-L-methionine + 0.219088 L-Glutamate + 0.00309647 Heme + 0.00309647 Mn2+ + 0.50987 Glycine + 0.00309647 Zn2+ + 0.427934 L-Alanine + 0.135407 GTP + 0.285438 L-Lysine + 0.200831 L-Aspartate + 0.00309647 GSH + 0.00309647 Sulfate + 0.246697 L-Arginine + 0.0841036 CTP + 0.219088 L-Glutamine + 0.179456 L-Serine + 0.00309647 TPP + 0.00309647 Cu2+ + 0.127801 L-Methionine + 0.0908319 UTP + 0.00309647 Ca2+ + 0.0472019 L-Tryptophan + 0.154519 L-Phenylalanine + 0.120677 L-Tyrosine + 0.0761465 L-Cysteine + 0.00309647 Tetrahydrofolate + 0.00309647 Cl- + 0.375389 L-Leucine + 0.0157963 dATP + 0.00309647 Putrescine + 0.0792636 L-Histidine + 0.184355 L-Proline + 0.200831 L-Asparagine + 0.00309647 Co2+ + 0.352233 L-Valine + 0.211073 L-Threonine + 0.00309647 Calomide + 0.00309647 10-Formyltetrahydrofolate + 0.00309647 K+ + 0.00309647 Riboflavin + 0.0162448 dGTP + 0.00309647 Mg + 0.00309647 Spermidine + 0.241799 L-Isoleucine + 0.00309647 5-Methyltetrahydrofolate + 0.0162448 dCTP + 0.0157963 TTP + 0.00309647 Siroheme + 0.0250106 Bactoprenyl diphosphate + 0.00309647 Fe2+ + 0.00309647 fe3 + 0.00309647 ACP + 0.00309647 2-Demethylmenaquinone 8 + 0.0250106 core oligosaccharide lipid A + 0.00309647 Menaquinone 8 + 0.010648 phosphatidylethanolamine dioctadecanoyl + 0.010648 Phosphatidylglycerol dioctadecanoyl + 0.00309647 Ubiquinone-8 + 0.0250106 Peptidoglycan polymer (n subunits) + 0.010648 Diisoheptadecanoylphosphatidylethanolamine + 0.010648 Dianteisoheptadecanoylphosphatidylethanolamine + 0.010648 Diisoheptadecanoylphosphatidylglycerol + 0.010648 Dianteisoheptadecanoylphosphatidylglycerol + 0.010648 Stearoylcardiolipin (B. subtilis) + 0.010648 Isoheptadecanoylcardiolipin (B. subtilis) + 0.010648 Anteisoheptadecanoylcardiolipin (B. subtilis) + Protein biosynthesis + DNA replication + RNA transcription → 40 ADP + 39.9969 Phosphate + 0.4846 PPi + 40 H+ + 0.00309647 Dimethylbenzimidazole + 0.00309647 Cobinamide + Biomass + 0.00309647 apo-ACP + 0.0250106 Peptidoglycan polymer (n-1 subunits)  (cytosol)

18. Peptidoglycan subunit synthesis (rxn10199_c0)
   Undecaprenyl-diphospho-N-acetylmuramoyl--N-acetylglucosamine-L-ala-D-glu-meso-2-6-diaminopimeloyl-D-ala-D-ala + Peptidoglycan polymer (n-1 subunits) ⇌ Bactoprenyl diphosphate + Peptidoglycan polymer (n subunits)  (cytosol)
   Genes: IMCC21906_RS14100

19. isohexadecanoyl-Diacylglycerol kinase (rxn10258_c0), EC 2.7.1.107
   ATP + 1,2-Diisohexadecanoyl-sn-glycerol ⇌ ADP + 1,2-diisohexadecanoyl-sn-glycerol 3-phosphate  (cytosol)
   Genes: IMCC21906_RS04710

20. isohexadecanoyl-glycerol-3-phosphate O-acyltransferase (rxn10210_c0), EC 2.3.1.15
   Glycerol-3-phosphate + fa6coa → CoA + 1-isohexadecanoyl-sn-glycerol 3-phosphate  (cytosol)
   Genes: (IMCC21906_RS06835 and IMCC21906_RS04900 and IMCC21906_RS07600) or IMCC21906_RS10650

21. 14-methyl-pentadecanoyl-ACP:[acyl-carrier-protein] transferase (rxn05456_c0), EC 2.3.1.0
   CoA + 2 H+ + 14-methyl-pentadecanoyl-ACP ⇌ fa6coa + ACP  (cytosol)
   Genes: IMCC21906_RS10645

22. [Acyl-carrier-protein] acetyltransferase (rxn05457_c0)
   CoA + Myristoyl-ACP ⇌ Myristoyl-CoA + ACP  (cytosol)
   Genes: IMCC21906_RS10645

23. myristoyl-glycerol-3-phosphate O-acyltransferase (rxn10203_c0), EC 2.3.1.15
   Glycerol-3-phosphate + Myristoyl-CoA → CoA + 1-tetradecanoyl-sn-glycerol 3-phosphate  (cytosol)
   Genes: (IMCC21906_RS06835 and IMCC21906_RS04900 and IMCC21906_RS07600) or IMCC21906_RS10650

24. myristoyl-1-acylglycerol-3-phosphate O-acyltransferase (rxn10212_c0), EC 2.3.1.51
   H+ + Myristoyl-CoA + 1-tetradecanoyl-sn-glycerol 3-phosphate → CoA + 1,2-ditetradecanoyl-sn-glycerol 3-phosphate  (cytosol)
   Genes: IMCC21906_RS15010 and IMCC21906_RS06855 and IMCC21906_RS02110 and IMCC21906_RS04890

25. stearyl-ACP:[acyl-carrier-protein] transferase (rxn05459_c0), EC 2.3.1.3
   CoA + H+ + Octodecanoyl-ACP ⇌ strcoa + ACP  (cytosol)
   Genes: IMCC21906_RS10645

26. stearoyl-1-acylglycerol-3-phosphate O-acyltransferase (rxn10213_c0), EC 2.3.1.51
   H+ + strcoa + 1-octadecanoyl-sn-glycerol 3-phosphate → CoA + 1,2-dioctadecanoyl-sn-glycerol 3-phosphate  (cytosol)
   Genes: IMCC21906_RS15010 and IMCC21906_RS06855 and IMCC21906_RS02110 and IMCC21906_RS04890

27. 13-methyl-tetra-decanoyl-ACP:[acyl-carrier-protein] transferase (rxn05453_c0), EC 2.3.1.0
   CoA + 2 H+ + 13-methyl-tetra-decanoyl-ACP ⇌ fa3coa + ACP  (cytosol)
   Genes: IMCC21906_RS10645

28. isopentadecanoyl-glycerol-3-phosphate O-acyltransferase (rxn10208_c0), EC 2.3.1.15
   Glycerol-3-phosphate + fa3coa → CoA + 1-isopentadecanoyl-sn-glycerol 3-phosphate  (cytosol)
   Genes: (IMCC21906_RS06835 and IMCC21906_RS04900 and IMCC21906_RS07600) or IMCC21906_RS10650

29. isopentadecanoyl-1-acylglycerol-3-phosphate O-acyltransferase (rxn10217_c0), EC 2.3.1.51
   fa3coa + 1-isopentadecanoyl-sn-glycerol 3-phosphate → CoA + H+ + 1,2-diisopentadecanoyl-sn-glycerol 3-phosphate  (cytosol)
   Genes: IMCC21906_RS15010 and IMCC21906_RS06855 and IMCC21906_RS02110 and IMCC21906_RS04890

30. isopentadecanoyl-Diacylglycerol kinase (rxn10256_c0), EC 2.7.1.107
   ATP + 1,2-Diisopentadecanoyl-sn-glycerol ⇌ ADP + 1,2-diisopentadecanoyl-sn-glycerol 3-phosphate  (cytosol)
   Genes: IMCC21906_RS04710

31. isopentadecanoyl-phosphatidate cytidylyltransferase (rxn10223_c0), EC 2.7.7.41
   CTP + 1,2-diisopentadecanoyl-sn-glycerol 3-phosphate ⇌ PPi + H+ + CDP-1,2-diisopentadecanoylglycerol  (cytosol)
   Genes: IMCC21906_RS12980

32. isopentadecanoyl-CDPdiacylglycerol:sn-glycerol-3-phosphate 3-phosphatidyltransferase (rxn10262_c0), EC 2.7.8.5
   Glycerol-3-phosphate + CDP-1,2-diisopentadecanoylglycerol ⇌ CMP + Diisopentadecanoylphosphatidylglycerophosphate  (cytosol)
   Genes: IMCC21906_RS10020

33. isopentadecanoyl-Phosphatidylglycerophosphate phosphohydrolase (rxn10268_c0), EC 3.1.3.27
   H2O + Diisopentadecanoylphosphatidylglycerophosphate → Phosphate + H+ + Diisopentadecanoylphosphatidylglycerol  (cytosol)
   Genes: IMCC21906_RS03480

34. isopentadecanoyl-CDPdiacylglycerol-serine O-phosphatidyltransferase (rxn10229_c0), EC 2.7.8.8
   L-Serine + CDP-1,2-diisopentadecanoylglycerol → CMP + 2 H+ + Diisopentadecanoylphosphatidylserine  (cytosol)
   Genes: IMCC21906_RS12560

35. isopentadecanoyl-phosphatidylserine decarboxylase (rxn10235_c0), EC 4.1.1.65
   2 H+ + Diisopentadecanoylphosphatidylserine ⇌ CO2 + Diisopentadecanoylphosphatidylethanolamine  (cytosol)
   Genes: IMCC21906_RS15205

36. 2-methylbutanoyl-CoA:[acyl-carrier-protein] transferase (rxn05358_c0), EC 2.3.1.0
   2-Methylbutyryl-CoA + ACP ⇌ CoA + H+ + 2-methylbutyryl-ACP  (cytosol)
   Genes: IMCC21906_RS10645

37. 4-methyl-3-oxo-hexanoyl-ACP:malonyl-[acyl-carrier-protein] C-acyltransferase (decarboxylating) (rxn05359_c0), EC 2.3.1.0
   Malonyl-acyl-carrierprotein- + 2-methylbutyryl-ACP → CO2 + ACP + 4-methyl-3-oxo-hexanoyl-ACP  (cytosol)
   Genes: IMCC21906_RS12465 and IMCC21906_RS02870 and IMCC21906_RS10630

38. 2-methylpropionyl-CoA:[acyl-carrier-protein] transferase (rxn05408_c0), EC 2.3.1.0
   Isobutyryl-CoA + ACP ⇌ CoA + H+ + isobutyryl-ACP  (cytosol)
   Genes: IMCC21906_RS10645

39. 2-methylpropionyl-ACP:malonyl-[acyl-carrier-protein] C-acyltransferase (decarboxylating) (rxn05409_c0), EC 2.3.1.0
   Malonyl-acyl-carrierprotein- + isobutyryl-ACP → CO2 + ACP + 4-methyl-3-oxo-pentanoyl-ACP  (cytosol)
   Genes: IMCC21906_RS12465 and IMCC21906_RS02870 and IMCC21906_RS10630

40. 14-methyl-hexa-decanoyl-ACP:[acyl-carrier-protein] transferase (rxn05452_c0), EC 2.3.1.0
   CoA + 2 H+ + 14-methyl-hexa-decanoyl-ACP ⇌ fa12coa + ACP  (cytosol)
   Genes: IMCC21906_RS10645

41. anteisoheptadecanoyl-1-acylglycerol-3-phosphate O-acyltransferase (rxn10215_c0), EC 2.3.1.51
   fa12coa + 1-anteisoheptadecanoyl-sn-glycerol 3-phosphate → CoA + H+ + 1,2-dianteisoheptadecanoyl-sn-glycerol 3-phosphate  (cytosol)
   Genes: IMCC21906_RS15010 and IMCC21906_RS06855 and IMCC21906_RS02110 and IMCC21906_RS04890

42. anteisoheptadecanoyl-Diacylglycerol kinase (rxn10254_c0), EC 2.7.1.107
   ATP + 1,2-Dianteisoheptadecanoyl-sn-glycerol ⇌ ADP + 1,2-dianteisoheptadecanoyl-sn-glycerol 3-phosphate  (cytosol)
   Genes: IMCC21906_RS04710

43. anteisoheptadecanoyl-phosphatidate cytidylyltransferase (rxn10221_c0), EC 2.7.7.41
   CTP + 1,2-dianteisoheptadecanoyl-sn-glycerol 3-phosphate ⇌ PPi + H+ + CDP-1,2-dianteisoheptadecanoylglycerol  (cytosol)
   Genes: IMCC21906_RS12980

44. anteisoheptadecanoyl-CDPdiacylglycerol-serine O-phosphatidyltransferase (rxn10227_c0), EC 2.7.8.8
   L-Serine + CDP-1,2-dianteisoheptadecanoylglycerol → CMP + 2 H+ + Dianteisoheptadecanoylphosphatidylserine  (cytosol)
   Genes: IMCC21906_RS12560

45. anteisoheptadecanoyl-phosphatidylserine decarboxylase (rxn10233_c0), EC 4.1.1.65
   2 H+ + Dianteisoheptadecanoylphosphatidylserine ⇌ CO2 + Dianteisoheptadecanoylphosphatidylethanolamine  (cytosol)
   Genes: IMCC21906_RS15205

46. anteisoheptadecanoyl-CDPdiacylglycerol:sn-glycerol-3-phosphate 3-phosphatidyltransferase (rxn10260_c0), EC 2.7.8.5
   Glycerol-3-phosphate + CDP-1,2-dianteisoheptadecanoylglycerol ⇌ CMP + Dianteisoheptadecanoylphosphatidylglycerophosphate  (cytosol)
   Genes: IMCC21906_RS10020

47. anteisoheptadecanoyl-Phosphatidylglycerophosphate phosphohydrolase (rxn10266_c0), EC 3.1.3.27
   H2O + Dianteisoheptadecanoylphosphatidylglycerophosphate → Phosphate + H+ + Dianteisoheptadecanoylphosphatidylglycerol  (cytosol)
   Genes: IMCC21906_RS03480

48. anteisoheptadecanoyl-glycerol-3-phosphate O-acyltransferase (rxn10206_c0), EC 2.3.1.15
   Glycerol-3-phosphate + fa12coa → CoA + 1-anteisoheptadecanoyl-sn-glycerol 3-phosphate  (cytosol)
   Genes: (IMCC21906_RS06835 and IMCC21906_RS04900 and IMCC21906_RS07600) or IMCC21906_RS10650

49. 12-methyl-tetra-decanoyl-ACP:[acyl-carrier-protein] transferase (rxn05451_c0), EC 2.3.1.0
   CoA + 2 H+ + 12-methyl-tetra-decanoyl-ACP ⇌ fa4coa + ACP  (cytosol)
   Genes: IMCC21906_RS10645

50. anteisopentadecanoyl-glycerol-3-phosphate O-acyltransferase (rxn10209_c0), EC 2.3.1.15
   Glycerol-3-phosphate + fa4coa → CoA + 1-anteisopentadecanoyl-sn-glycerol 3-phosphate  (cytosol)
   Genes: (IMCC21906_RS06835 and IMCC21906_RS04900 and IMCC21906_RS07600) or IMCC21906_RS10650

51. anteisopentadecanoyl-1-acylglycerol-3-phosphate O-acyltransferase (rxn10218_c0), EC 2.3.1.51
   fa4coa + 1-anteisopentadecanoyl-sn-glycerol 3-phosphate → CoA + H+ + 1,2-dianteisopentadecanoyl-sn-glycerol 3-phosphate  (cytosol)
   Genes: IMCC21906_RS15010 and IMCC21906_RS06855 and IMCC21906_RS02110 and IMCC21906_RS04890

52. anteisopentadecanoyl-phosphatidate cytidylyltransferase (rxn10224_c0), EC 2.7.7.41
   CTP + 1,2-dianteisopentadecanoyl-sn-glycerol 3-phosphate ⇌ PPi + H+ + CDP-1,2-dianteisopentadecanoylglycerol  (cytosol)
   Genes: IMCC21906_RS12980

53. anteisopentadecanoyl-CDPdiacylglycerol-serine O-phosphatidyltransferase (rxn10230_c0), EC 2.7.8.8
   L-Serine + CDP-1,2-dianteisopentadecanoylglycerol → CMP + 2 H+ + Dianteisopentadecanoylphosphatidylserine  (cytosol)
   Genes: IMCC21906_RS12560

54. anteisopentadecanoyl-phosphatidylserine decarboxylase (rxn10236_c0), EC 4.1.1.65
   2 H+ + Dianteisopentadecanoylphosphatidylserine ⇌ CO2 + Dianteisopentadecanoylphosphatidylethanolamine  (cytosol)
   Genes: IMCC21906_RS15205

55. anteisopentadecanoyl-CDPdiacylglycerol:sn-glycerol-3-phosphate 3-phosphatidyltransferase (rxn10263_c0), EC 2.7.8.5
   Glycerol-3-phosphate + CDP-1,2-dianteisopentadecanoylglycerol ⇌ CMP + Dianteisopentadecanoylphosphatidylglycerophosphate  (cytosol)
   Genes: IMCC21906_RS10020

56. anteisopentadecanoyl-Phosphatidylglycerophosphate phosphohydrolase (rxn10269_c0), EC 3.1.3.27
   H2O + Dianteisopentadecanoylphosphatidylglycerophosphate → Phosphate + H+ + Dianteisopentadecanoylphosphatidylglycerol  (cytosol)
   Genes: IMCC21906_RS03480

57. anteisopentadecanoyl-Diacylglycerol kinase (rxn10257_c0), EC 2.7.1.107
   ATP + 1,2-Dianteisopentadecanoyl-sn-glycerol ⇌ ADP + 1,2-dianteisopentadecanoyl-sn-glycerol 3-phosphate  (cytosol)
   Genes: IMCC21906_RS04710

58. 12-methyl-tridecanoyl-ACP:[acyl-carrier-protein] transferase (rxn05455_c0), EC 2.3.1.0
   CoA + 2 H+ + 12-methyl-tridecanoyl-ACP ⇌ fa1coa + ACP  (cytosol)
   Genes: IMCC21906_RS10645

59. isotetradecanoyl-1-acylglycerol-3-phosphate O-acyltransferase (rxn10216_c0), EC 2.3.1.51
   fa1coa + 1-isotetradecanoyl-sn-glycerol 3-phosphate → CoA + H+ + 1,2-diisotetradecanoyl-sn-glycerol 3-phosphate  (cytosol)
   Genes: IMCC21906_RS15010 and IMCC21906_RS06855 and IMCC21906_RS02110 and IMCC21906_RS04890

60. isotetradecanoyl-phosphatidate cytidylyltransferase (rxn10222_c0), EC 2.7.7.41
   CTP + 1,2-diisotetradecanoyl-sn-glycerol 3-phosphate ⇌ PPi + H+ + CDP-1,2-diisotetradecanoylglycerol  (cytosol)
   Genes: IMCC21906_RS12980

61. isotetradecanoyl-CDPdiacylglycerol-serine O-phosphatidyltransferase (rxn10228_c0), EC 2.7.8.8
   L-Serine + CDP-1,2-diisotetradecanoylglycerol → CMP + 2 H+ + Diisotetradecanoylphosphatidylserine  (cytosol)
   Genes: IMCC21906_RS12560

62. isotetradecanoyl-phosphatidylserine decarboxylase (rxn10234_c0), EC 4.1.1.65
   2 H+ + Diisotetradecanoylphosphatidylserine ⇌ CO2 + Diisotetradecanoylphosphatidylethanolamine  (cytosol)
   Genes: IMCC21906_RS15205

63. isotetradecanoyl-CDPdiacylglycerol:sn-glycerol-3-phosphate 3-phosphatidyltransferase (rxn10261_c0), EC 2.7.8.5
   Glycerol-3-phosphate + CDP-1,2-diisotetradecanoylglycerol ⇌ CMP + Diisotetradecanoylphosphatidylglycerophosphate  (cytosol)
   Genes: IMCC21906_RS10020

64. isotetradecanoyl-Phosphatidylglycerophosphate phosphohydrolase (rxn10267_c0), EC 3.1.3.27
   H2O + Diisotetradecanoylphosphatidylglycerophosphate → Phosphate + H+ + Diisotetradecanoylphosphatidylglycerol  (cytosol)
   Genes: IMCC21906_RS03480

65. isotetradecanoyl-Diacylglycerol kinase (rxn10255_c0), EC 2.7.1.107
   ATP + 1,2-Diisotetradecanoyl-sn-glycerol ⇌ ADP + 1,2-diisotetradecanoyl-sn-glycerol 3-phosphate  (cytosol)
   Genes: IMCC21906_RS04710

66. isotetradecanoyl-glycerol-3-phosphate O-acyltransferase (rxn10207_c0), EC 2.3.1.15
   Glycerol-3-phosphate + fa1coa → CoA + 1-isotetradecanoyl-sn-glycerol 3-phosphate  (cytosol)
   Genes: (IMCC21906_RS06835 and IMCC21906_RS04900 and IMCC21906_RS07600) or IMCC21906_RS10650

67. 15-methyl-hexa-decanoyl-ACP:[acyl-carrier-protein] transferase (rxn05454_c0), EC 2.3.1.0
   CoA + 2 H+ + 15-methyl-hexa-decanoyl-ACP ⇌ fa11coa + ACP  (cytosol)
   Genes: IMCC21906_RS10645

68. isoheptadecanoyl-glycerol-3-phosphate O-acyltransferase (rxn10205_c0), EC 2.3.1.15
   Glycerol-3-phosphate + fa11coa → CoA + 1-isoheptadecanoyl-sn-glycerol 3-phosphate  (cytosol)
   Genes: (IMCC21906_RS06835 and IMCC21906_RS04900 and IMCC21906_RS07600) or IMCC21906_RS10650

69. isoheptadecanoyl-1-acylglycerol-3-phosphate O-acyltransferase (rxn10214_c0), EC 2.3.1.51
   fa11coa + 1-isoheptadecanoyl-sn-glycerol 3-phosphate → CoA + H+ + 1,2-diisoheptadecanoyl-sn-glycerol 3-phosphate  (cytosol)
   Genes: IMCC21906_RS15010 and IMCC21906_RS06855 and IMCC21906_RS02110 and IMCC21906_RS04890

70. isoheptadecanoyl-Diacylglycerol kinase (rxn10253_c0), EC 2.7.1.107
   ATP + 1,2-Diisoheptadecanoyl-sn-glycerol ⇌ ADP + 1,2-diisoheptadecanoyl-sn-glycerol 3-phosphate  (cytosol)
   Genes: IMCC21906_RS04710

71. isoheptadecanoyl-phosphatidate cytidylyltransferase (rxn10220_c0), EC 2.7.7.41
   CTP + 1,2-diisoheptadecanoyl-sn-glycerol 3-phosphate ⇌ PPi + H+ + CDP-1,2-diisoheptadecanoylglycerol  (cytosol)
   Genes: IMCC21906_RS12980

72. isoheptadecanoyl-CDPdiacylglycerol-serine O-phosphatidyltransferase (rxn10226_c0), EC 2.7.8.8
   L-Serine + CDP-1,2-diisoheptadecanoylglycerol → CMP + 2 H+ + Diisoheptadecanoylphosphatidylserine  (cytosol)
   Genes: IMCC21906_RS12560

73. isoheptadecanoyl-phosphatidylserine decarboxylase (rxn10232_c0), EC 4.1.1.65
   2 H+ + Diisoheptadecanoylphosphatidylserine ⇌ CO2 + Diisoheptadecanoylphosphatidylethanolamine  (cytosol)
   Genes: IMCC21906_RS15205

74. isoheptadecanoyl-CDPdiacylglycerol:sn-glycerol-3-phosphate 3-phosphatidyltransferase (rxn10259_c0), EC 2.7.8.5
   Glycerol-3-phosphate + CDP-1,2-diisoheptadecanoylglycerol ⇌ CMP + Diisoheptadecanoylphosphatidylglycerophosphate  (cytosol)
   Genes: IMCC21906_RS10020

75. isoheptadecanoyl-Phosphatidylglycerophosphate phosphohydrolase (rxn10265_c0), EC 3.1.3.27
   H2O + Diisoheptadecanoylphosphatidylglycerophosphate → Phosphate + H+ + Diisoheptadecanoylphosphatidylglycerol  (cytosol)
   Genes: IMCC21906_RS03480

76. 3-methylbutanoyl-CoA:[acyl-carrier-protein] transferase (rxn05383_c0), EC 2.3.1.0
   Isovaleryl-CoA + ACP ⇌ CoA + H+ + isovaleryl-ACP  (cytosol)
   Genes: IMCC21906_RS10645

77. 3-methylbutanoyl-ACP:malonyl-[acyl-carrier-protein] C-acyltransferase (decarboxylating) (rxn05384_c0), EC 2.3.1.0
   Malonyl-acyl-carrierprotein- + isovaleryl-ACP → CO2 + ACP + 5-methyl-3-oxo-hexanoyl-ACP  (cytosol)
   Genes: IMCC21906_RS12465 and IMCC21906_RS02870 and IMCC21906_RS10630

78. 5-methyl-3-oxo-hexanoyl-ACP:NADP+ oxidoreductase (rxn05385_c0), EC 1.1.1.0
   NADPH + H+ + 5-methyl-3-oxo-hexanoyl-ACP ⇌ NADP + 5-methyl-3-hydroxy-hexanoyl-ACP  (cytosol)
   Genes: IMCC21906_RS11565 and IMCC21906_RS03310 and IMCC21906_RS04820 and IMCC21906_RS10640 and IMCC21906_RS06860 and IMCC21906_RS08000 and IMCC21906_RS04170 and IMCC21906_RS13515 and IMCC21906_RS07675 and IMCC21906_RS13445 and IMCC21906_RS01955 and IMCC21906_RS13245 and IMCC21906_RS13285 and IMCC21906_RS05000 and IMCC21906_RS00340 and IMCC21906_RS06805 and IMCC21906_RS13370 and IMCC21906_RS13485

79. 5-methyl-3-hydroxy-hexanoyl-ACP hydro-lyase (rxn05386_c0), EC 4.2.1.0
   5-methyl-3-hydroxy-hexanoyl-ACP → H2O + 5-methyl-trans-hex-2-enoyl-ACP  (cytosol)

80. 5-methyl-trans-hex-2-enoyl-ACP:NAD+ oxidoreductase (A-specific) (rxn05439_c0), EC 1.3.1.0
   NADH + H+ + 5-methyl-trans-hex-2-enoyl-ACP → NAD + 5-methyl-hexanoyl-ACP  (cytosol)

81. 5-methyl-hexanoyl-ACP:malonyl-[acyl-carrier-protein] C-acyltransferase (decarboxylating) (rxn05388_c0), EC 2.3.1.0
   Malonyl-acyl-carrierprotein- + 5-methyl-hexanoyl-ACP → CO2 + ACP + 7-methyl-3-oxo-octanoyl-ACP  (cytosol)
   Genes: IMCC21906_RS12465 and IMCC21906_RS02870 and IMCC21906_RS10630

82. 7-methyl-3-oxo-octanoyl-ACP:NADP+ oxidoreductase (rxn05389_c0), EC 1.1.1.0
   NADPH + H+ + 7-methyl-3-oxo-octanoyl-ACP ⇌ NADP + 7-methyl-3-hydroxy-octanoyl-ACP  (cytosol)
   Genes: IMCC21906_RS11565 and IMCC21906_RS03310 and IMCC21906_RS10640 and IMCC21906_RS06860 and IMCC21906_RS04820 and IMCC21906_RS08000 and IMCC21906_RS13515 and IMCC21906_RS04170 and IMCC21906_RS07675 and IMCC21906_RS13445 and IMCC21906_RS01955 and IMCC21906_RS05000 and IMCC21906_RS13285 and IMCC21906_RS13245 and IMCC21906_RS00340 and IMCC21906_RS06805 and IMCC21906_RS13370 and IMCC21906_RS13485

83. 7-methyl-3-hydroxy-octanoyl-ACP hydro-lyase (rxn05390_c0), EC 4.2.1.0
   7-methyl-3-hydroxy-octanoyl-ACP → H2O + 7-methyl-trans-oct-2-enoyl-ACP  (cytosol)

84. 7-methyl-trans-oct-2-enoyl-ACP:NADP+ oxidoreductase (A-specific) (rxn05391_c0), EC 1.3.1.0
   NADPH + H+ + 7-methyl-trans-oct-2-enoyl-ACP → NADP + 7-methyl-octanoyl-ACP  (cytosol)

85. 7-methyl-octanoyl-ACP:malonyl-[acyl-carrier-protein] C-acyltransferase (decarboxylating) (rxn05392_c0), EC 2.3.1.0
   Malonyl-acyl-carrierprotein- + 7-methyl-octanoyl-ACP → CO2 + ACP + 9-methyl-3-oxo-decanoyl-ACP  (cytosol)
   Genes: IMCC21906_RS12465 and IMCC21906_RS02870 and IMCC21906_RS10630

86. 9-methyl-3-oxo-decanoyl-ACP:NADP+ oxidoreductase (rxn05393_c0), EC 1.1.1.0
   NADPH + H+ + 9-methyl-3-oxo-decanoyl-ACP ⇌ NADP + 9-methyl-3-hydroxy-decanoyl-ACP  (cytosol)
   Genes: IMCC21906_RS11565 and IMCC21906_RS03310 and IMCC21906_RS10640 and IMCC21906_RS06860 and IMCC21906_RS04820 and IMCC21906_RS04170 and IMCC21906_RS13515 and IMCC21906_RS08000 and IMCC21906_RS07675 and IMCC21906_RS13445 and IMCC21906_RS01955 and IMCC21906_RS05000 and IMCC21906_RS13285 and IMCC21906_RS13245 and IMCC21906_RS00340 and IMCC21906_RS06805 and IMCC21906_RS13370 and IMCC21906_RS13485

87. 9-methyl-3-hydroxy-decanoyl-ACP hydro-lyase (rxn05394_c0), EC 4.2.1.0
   9-methyl-3-hydroxy-decanoyl-ACP → H2O + 9-methyl-trans-dec-2-enoyl-ACP  (cytosol)

88. 9-methyl-trans-dec-2-enoyl-ACP:NAD+ oxidoreductase (A-specific) (rxn05441_c0), EC 1.3.1.0
   NADH + H+ + 9-methyl-trans-dec-2-enoyl-ACP → NAD + 9-methyl-decanoyl-ACP  (cytosol)

89. 9-methyl-decanoyl-ACP:malonyl-[acyl-carrier-protein] C-acyltransferase (decarboxylating) (rxn05396_c0), EC 2.3.1.0
   Malonyl-acyl-carrierprotein- + 9-methyl-decanoyl-ACP → CO2 + ACP + 11-methyl-3-oxo-dodecanoyl-ACP  (cytosol)
   Genes: IMCC21906_RS12465 and IMCC21906_RS02870 and IMCC21906_RS10630

90. 11-methyl-3-oxo-dodecanoyl-ACP:NADP+ oxidoreductase (rxn05397_c0), EC 1.1.1.0
   NADPH + H+ + 11-methyl-3-oxo-dodecanoyl-ACP ⇌ NADP + 11-methyl-3-hydroxy-dodecanoyl-ACP  (cytosol)
   Genes: IMCC21906_RS11565 and IMCC21906_RS03310 and IMCC21906_RS10640 and IMCC21906_RS06860 and IMCC21906_RS04820 and IMCC21906_RS08000 and IMCC21906_RS13515 and IMCC21906_RS04170 and IMCC21906_RS07675 and IMCC21906_RS13445 and IMCC21906_RS01955 and IMCC21906_RS05000 and IMCC21906_RS13285 and IMCC21906_RS13245 and IMCC21906_RS00340 and IMCC21906_RS06805 and IMCC21906_RS13370 and IMCC21906_RS13485

91. 11-methyl-3-hydroxy-dodecanoyl-ACP hydro-lyase (rxn05398_c0), EC 4.2.1.0
   11-methyl-3-hydroxy-dodecanoyl-ACP → H2O + 11-methyl-trans-dodec-2-enoyl-ACP  (cytosol)

92. 11-methyl-trans-dodec-2-enoyl-ACP:NAD+ oxidoreductase (A-specific) (rxn05442_c0), EC 1.3.1.0
   NADH + H+ + 11-methyl-trans-dodec-2-enoyl-ACP → NAD + 11-methyl-dodecanoyl-ACP  (cytosol)

93. 11-methyl-dodecanoyl-ACP:malonyl-[acyl-carrier-protein] C-acyltransferase (decarboxylating) (rxn05400_c0), EC 2.3.1.0
   Malonyl-acyl-carrierprotein- + 11-methyl-dodecanoyl-ACP → CO2 + ACP + 13-methyl-3-oxo-tetra-decanoyl-ACP  (cytosol)
   Genes: IMCC21906_RS12465 and IMCC21906_RS02870 and IMCC21906_RS10630

94. 13-methyl-3-oxo-tetra-decanoyl-ACP:NADP+ oxidoreductase (rxn05401_c0), EC 1.1.1.0
   NADPH + H+ + 13-methyl-3-oxo-tetra-decanoyl-ACP ⇌ NADP + 13-methyl-3-hydroxy-tetra-decanoyl-ACP  (cytosol)
   Genes: IMCC21906_RS11565 and IMCC21906_RS03310 and IMCC21906_RS10640 and IMCC21906_RS06860 and IMCC21906_RS04820 and IMCC21906_RS08000 and IMCC21906_RS13515 and IMCC21906_RS04170 and IMCC21906_RS07675 and IMCC21906_RS13445 and IMCC21906_RS01955 and IMCC21906_RS05000 and IMCC21906_RS13285 and IMCC21906_RS13245 and IMCC21906_RS00340 and IMCC21906_RS06805 and IMCC21906_RS13370 and IMCC21906_RS13485

95. 13-methyl-3-hydroxy-tetra-decanoyl-ACP hydro-lyase (rxn05402_c0), EC 4.2.1.0
   13-methyl-3-hydroxy-tetra-decanoyl-ACP → H2O + 13-methyl-trans-tetra-dec-2-enoyl-ACP  (cytosol)

96. 13-methyl-trans-tetra-dec-2-enoyl-ACP:NAD+ oxidoreductase (A-specific) (rxn05443_c0), EC 1.3.1.0
   NADH + H+ + 13-methyl-trans-tetra-dec-2-enoyl-ACP → NAD + 13-methyl-tetra-decanoyl-ACP  (cytosol)

97. 13-methyl-tetra-decanoyl-ACP:malonyl-[acyl-carrier-protein] C-acyltransferase (decarboxylating) (rxn05404_c0), EC 2.3.1.0
   Malonyl-acyl-carrierprotein- + 13-methyl-tetra-decanoyl-ACP → CO2 + ACP + 15-methyl-3-oxo-hexa-decanoyl-ACP  (cytosol)
   Genes: IMCC21906_RS12465 and IMCC21906_RS02870 and IMCC21906_RS10630

98. 15-methyl-3-oxo-hexa-decanoyl-ACP:NADP+ oxidoreductase (rxn05405_c0), EC 1.1.1.0
   NADPH + H+ + 15-methyl-3-oxo-hexa-decanoyl-ACP ⇌ NADP + 15-methyl-3-hydroxy-hexa-decanoyl-ACP  (cytosol)
   Genes: IMCC21906_RS11565 and IMCC21906_RS03310 and IMCC21906_RS10640 and IMCC21906_RS06860 and IMCC21906_RS04820 and IMCC21906_RS04170 and IMCC21906_RS08000 and IMCC21906_RS13515 and IMCC21906_RS07675 and IMCC21906_RS13445 and IMCC21906_RS01955 and IMCC21906_RS05000 and IMCC21906_RS13285 and IMCC21906_RS13245 and IMCC21906_RS00340 and IMCC21906_RS06805 and IMCC21906_RS13370 and IMCC21906_RS13485

99. 15-methyl-3-hydroxy-hexa-decanoyl-ACP hydro-lyase (rxn05406_c0), EC 4.2.1.0
   15-methyl-3-hydroxy-hexa-decanoyl-ACP → H2O + 15-methyl-trans-hexa-dec-2-enoyl-ACP  (cytosol)

100. 15-methyl-trans-hexa-dec-2-enoyl-ACP:NADP+ oxidoreductase (A-specific) (rxn05407_c0), EC 1.3.1.0
   NADPH + H+ + 15-methyl-trans-hexa-dec-2-enoyl-ACP → NADP + 15-methyl-hexa-decanoyl-ACP  (cytosol)

101. 4-methyl-3-oxo-pentanoyl-ACP:NADP+ oxidoreductase (rxn05410_c0), EC 1.1.1.0
   NADPH + H+ + 4-methyl-3-oxo-pentanoyl-ACP ⇌ NADP + 4-methyl-3-hydroxy-pentanoyl-ACP  (cytosol)
   Genes: IMCC21906_RS11565 and IMCC21906_RS03310 and IMCC21906_RS04820 and IMCC21906_RS10640 and IMCC21906_RS13285 and IMCC21906_RS06860 and IMCC21906_RS04170 and IMCC21906_RS13515 and IMCC21906_RS08000 and IMCC21906_RS07675 and IMCC21906_RS13445 and IMCC21906_RS01955 and IMCC21906_RS13245 and IMCC21906_RS05000 and IMCC21906_RS00340 and IMCC21906_RS06805 and IMCC21906_RS13370 and IMCC21906_RS13485